Tetrahydrofolate biosynthesis in Nonomuraea rhodomycinica

Class: Cofactor biosynthesis. Proteins placed by automatic annotation (unreviewed entries).

Sub-pathway: 2-amino-4-hydroxy-6-hydroxymethyl-7,8-dihydropteridine diphosphate from 7,8-dihydroneopterin triphosphate
Step 3 of 4: dihydroneopterin aldolase (EC 4.1.2.25). Genes: folB (HT134_26760, A0A7Y6IV72)
  7,8-dihydroneopterin = 6-hydroxymethyl-7,8-dihydropterin + glycolaldehyde [RHEA:10540]
Step 4 of 4: 2-amino-4-hydroxy-6-hydroxymethyldihydropteridine diphosphokinase (EC 2.7.6.3). Genes: folK (HT134_26765, A0A7Y6IT46)
  6-hydroxymethyl-7,8-dihydropterin + ATP = (7,8-dihydropterin-6-yl)methyl diphosphate + AMP + H(+) [RHEA:11412]

Not placed at a step:
Other members. Genes: folP (HT134_03200, A0A7Y6M906)
